A KEGG organism pathway
Organism: Pseudomonas tohonis (Prokaryotes > Bacteria > other Gammaproteobacteria > Pseudomonas)
The steps and any description are KEGG's general ones. This genome's genes are matched to them by orthology.

Reactions:
- Geranoyl-CoA => 3-(4-Methylpent-3-en-1-yl)pent-2-enedioyl-CoA. ATP + Geranoyl-CoA + HCO3- <=> ADP + Orthophosphate + 3-(4-Methylpent-3-en-1-yl)pent-2-enedioyl-CoA (R03494, EC 6.4.1.5). Catalysed by geranyl-CoA carboxylase alpha subunit: atuF (TUM18999_18960); geranyl-CoA carboxylase beta subunit: atuC (TUM18999_18990).
- 3-(4-Methylpent-3-en-1-yl)pent-2-enedioyl-CoA => 3-Hydroxy-3-(4-methylpent-3-en-1-yl)glutaryl-CoA. 3-Hydroxy-3-(4-methylpent-3-en-1-yl)glutaryl-CoA <=> 3-(4-Methylpent-3-en-1-yl)pent-2-enedioyl-CoA + H2O (R03493, EC 4.2.1.57). Catalysed by isohexenylglutaconyl-CoA hydratase: atuE (TUM18999_18970).
- 3-Hydroxy-3-(4-methylpent-3-en-1-yl)glutaryl-CoA => 7-Methyl-3-oxo-6-octenoyl-CoA. 3-Hydroxy-3-(4-methylpent-3-en-1-yl)glutaryl-CoA <=> 7-Methyl-3-oxo-6-octenoyl-CoA + Acetate (R08090, EC 4.1.3.4). Catalysed by hydroxymethylglutaryl-CoA lyase: liuE (TUM18999_24120).
- 7-Methyl-3-oxo-6-octenoyl-CoA => 5-Methylhex-4-enoyl-CoA. 7-Methyl-3-oxo-6-octenoyl-CoA + CoA <=> 5-Methylhex-4-enoyl-CoA + Acetyl-CoA (R08091, EC 2.3.1.16). Catalysed by acetyl-CoA acyltransferase: fadA (TUM18999_18030), TUM18999_38270, TUM18999_42930.
- (2E)-5-Methylhexa-2,4-dienoyl-CoA => 3-Hydroxy-5-methylhex-4-enoyl-CoA. (2E)-5-Methylhexa-2,4-dienoyl-CoA + H2O <=> 3-Hydroxy-5-methylhex-4-enoyl-CoA (R08093, EC 4.2.1.17). Catalysed by enoyl-CoA hydratase: paaF (TUM18999_32760), TUM18999_48240; 3-hydroxyacyl-CoA dehydrogenase / enoyl-CoA hydratase / 3-hydroxybutyryl-CoA epimerase: TUM18999_23600; 3-hydroxyacyl-CoA dehydrogenase / enoyl-CoA hydratase / 3-hydroxybutyryl-CoA epimerase / enoyl-CoA isomerase: fadB (TUM18999_18020).
- 3-Hydroxy-5-methylhex-4-enoyl-CoA => 5-Methyl-3-oxo-4-hexenoyl-CoA. 3-Hydroxy-5-methylhex-4-enoyl-CoA + NAD+ <=> 5-Methyl-3-oxo-4-hexenoyl-CoA + NADH + H+ (R08094, EC 1.1.1.35). Catalysed by 3-hydroxyacyl-CoA dehydrogenase / enoyl-CoA hydratase / 3-hydroxybutyryl-CoA epimerase: TUM18999_23600; 3-hydroxyacyl-CoA dehydrogenase / enoyl-CoA hydratase / 3-hydroxybutyryl-CoA epimerase / enoyl-CoA isomerase: fadB.
- 5-Methyl-3-oxo-4-hexenoyl-CoA => 3-Methylcrotonyl-CoA. 5-Methyl-3-oxo-4-hexenoyl-CoA + CoA <=> 3-Methylcrotonyl-CoA + Acetyl-CoA (R08095, EC 2.3.1.16). Catalysed by acetyl-CoA acyltransferase: fadA, TUM18999_38270, TUM18999_42930.
- cis-2-Methyl-5-isopropylhexa-2,5-dienoyl-CoA => 3-Hydroxy-2,6-dimethyl-5-methylene-heptanoyl-CoA. cis-2-Methyl-5-isopropylhexa-2,5-dienoyl-CoA + H2O <=> 3-Hydroxy-2,6-dimethyl-5-methylene-heptanoyl-CoA (R06411, EC 4.2.1.17). Catalysed by enoyl-CoA hydratase: paaF, TUM18999_48240; 3-hydroxyacyl-CoA dehydrogenase / enoyl-CoA hydratase / 3-hydroxybutyryl-CoA epimerase: TUM18999_23600; 3-hydroxyacyl-CoA dehydrogenase / enoyl-CoA hydratase / 3-hydroxybutyryl-CoA epimerase / enoyl-CoA isomerase: fadB.
- trans-2-Methyl-5-isopropylhexa-2,5-dienoyl-CoA => 3-Hydroxy-2,6-dimethyl-5-methylene-heptanoyl-CoA. trans-2-Methyl-5-isopropylhexa-2,5-dienoyl-CoA + H2O <=> 3-Hydroxy-2,6-dimethyl-5-methylene-heptanoyl-CoA (R06412, EC 4.2.1.17). Catalysed by enoyl-CoA hydratase: paaF, TUM18999_48240; 3-hydroxyacyl-CoA dehydrogenase / enoyl-CoA hydratase / 3-hydroxybutyryl-CoA epimerase: TUM18999_23600; 3-hydroxyacyl-CoA dehydrogenase / enoyl-CoA hydratase / 3-hydroxybutyryl-CoA epimerase / enoyl-CoA isomerase: fadB.
- Links (R)-(+)-Citronellal and Citronellate. (R)-(+)-Citronellal + NAD+ + H2O <=> Citronellate + NADH + H+ (R08087, EC 1.2.1.-). Catalysed by citronellol/citronellal dehydrogenase: atuB (TUM18999_19000); citronellol/citronellal dehydrogenase: atuG (TUM18999_18950).
- Citronellate => Citronellyl-CoA. Citronellate + CoA + ATP <=> Citronellyl-CoA + AMP + Diphosphate (R08088, EC 6.2.1.-). Catalysed by citronellyl-CoA synthetase: atuH (TUM18999_18940).
- Citronellyl-CoA => Geranoyl-CoA. Citronellyl-CoA + Acceptor <=> Geranoyl-CoA + Reduced acceptor (R08089, EC 1.3.99.-). Catalysed by citronellyl-CoA dehydrogenase: atuD (TUM18999_18980).
- Links (S)-(-)-Citronellal and Citronellate. (S)-(-)-Citronellal + NAD+ + H2O <=> Citronellate + NADH + H+ (R08096, EC 1.2.1.-). Catalysed by citronellol/citronellal dehydrogenase: atuB; citronellol/citronellal dehydrogenase: atuG.
- Links beta-Citronellol and (R)-(+)-Citronellal. beta-Citronellol + NAD+ <=> (R)-(+)-Citronellal + NADH + H+ (R10125, EC 1.1.1.-). Catalysed by citronellol/citronellal dehydrogenase: atuB; citronellol/citronellal dehydrogenase: atuG.
- Links (-)-Citronellol and (S)-(-)-Citronellal. (-)-Citronellol + NAD+ <=> (S)-(-)-Citronellal + NADH + H+ (R10126, EC 1.1.1.-). Catalysed by citronellol/citronellal dehydrogenase: atuB; citronellol/citronellal dehydrogenase: atuG.

The pathway described above: Pinene, camphor and geraniol degradation - Pseudomonas tohonis
KEGG pathway ptw00907
Class: Metabolism > Metabolism of terpenoids and polyketides
